One subsystem of 1499973.35 (emmamglass/ProbioticsAndWomensHealth), a genome-scale metabolic model of Escherichia marmotae: 5 reactions and 7 genes.
The model file names no subsystems; reactions are grouped by the subsystem or pathway that their identifiers have in BiGG, VMH, KEGG or MetaCyc, so a group may be only a fragment of its pathway.
Identifiers like dia:Dtpsy_1592 are KEGG genes, often of other species, which seem to stand in for this genome's matching genes.

- cis-1,3-Dichloropropene + H2O <=> H+ + Cl- + cis-3-Chloro-2-propene-1-ol in the cytosol. cis-1,3-Dichloropropene chlorohydrolase (EC 3.8.1.5), encoded by dia:Dtpsy_1592.
- Dutch liquid + H2O <=> 2-Chloroethanol + H+ + Cl- in the cytosol. 1,2-Dichloroethane halidohydrolase (EC 3.8.1.5), encoded by dia:Dtpsy_1592.
- trans-1,3-Dichloropropene + H2O <=> trans-3-Chloro-2-propene-1-ol + H+ + Cl- in the cytosol. trans-1,3-Dichloropropene chlorohydrolase (EC 3.8.1.5), encoded by dia:Dtpsy_1592.
- 2-Chloroethanol + Pyrroloquinoline-quinone => 2-Chloroethanal + PQQH2 in the cytosol. 2-Chloroethanol:Cytochrome C Oxidoreductase (EC 1.1.2.8), encoded by sacg:FDZ84_00605.
- cis-3-Chloro-2-propene-1-ol + NAD <=> cis-3-Chloroallyl aldehyde + NADH + H+ in the cytosol. cis-3-Chloro-2-propene-1-ol:NAD+ oxidoreductase (EC 1.1.1.1), encoded by ema:C1192_17690 or ema:C1192_04770 or ema:C1192_10880 or snz:DC008_30700 or ema:C1192_05890.

Subsystem: Chloroalkane and chloroalkene degradation